# Peptidoglycan biosynthesis - Gordonia insulae
KEGG pathway gom00550
Organism: Gordonia insulae (Prokaryotes > Bacteria > Actinomycetota > Gordonia)
Derived from the reference map by orthology, which does not show that the pathway is active here.
Class: Metabolism > Glycan biosynthesis and metabolism

Reactions
- UDP-N-acetyl-alpha-D-glucosamine => UDP-N-acetyl-3-(1-carboxyvinyl)-D-glucosamine. Phosphoenolpyruvate + UDP-N-acetyl-alpha-D-glucosamine <=> UDP-N-acetyl-3-(1-carboxyvinyl)-D-glucosamine + Orthophosphate (R00660, EC 2.5.1.7). Catalysed by UDP-N-acetylglucosamine 1-carboxyvinyltransferase: murA (D7316_01332).
- UDP-N-acetyl-3-(1-carboxyvinyl)-D-glucosamine => UDP-N-acetylmuramate. UDP-N-acetylmuramate + NAD+ <=> UDP-N-acetyl-3-(1-carboxyvinyl)-D-glucosamine + NADH + H+ (R03191, EC 1.3.1.98). Catalysed by UDP-N-acetylmuramate dehydrogenase: murB (D7316_02715).
- UDP-N-acetylmuramate => UDP-N-acetylmuramoyl-L-alanine. ATP + UDP-N-acetylmuramate + L-Alanine <=> ADP + Orthophosphate + UDP-N-acetylmuramoyl-L-alanine (R03193, EC 6.3.2.8). Catalysed by UDP-N-acetylmuramate--alanine ligase: murC (D7316_00276).
- UDP-N-acetylmuramoyl-L-alanine => UDP-N-acetylmuramoyl-L-alanyl-D-glutamate. ATP + UDP-N-acetylmuramoyl-L-alanine + D-Glutamate <=> ADP + Orthophosphate + UDP-N-acetylmuramoyl-L-alanyl-D-glutamate (R02783, EC 6.3.2.9). Catalysed by UDP-N-acetylmuramoylalanine--D-glutamate ligase: murD_1 (D7316_00273).
- UDP-N-acetylmuramoyl-L-alanyl-gamma-D-glutamyl-L-lysine + D-Alanyl-D-alanine => UDPMurNAc(oyl-L-Ala-D-gamma-Glu-L-Lys-D-Ala-D-Ala). ATP + UDP-N-acetylmuramoyl-L-alanyl-gamma-D-glutamyl-L-lysine + D-Alanyl-D-alanine <=> ADP + Orthophosphate + UDPMurNAc(oyl-L-Ala-D-gamma-Glu-L-Lys-D-Ala-D-Ala) (R04573, EC 6.3.2.10). Catalysed by UDP-N-acetylmuramoyl-tripeptide--D-alanyl-D-alanine ligase: murF_2 (D7316_03321).
- UDPMurNAc(oyl-L-Ala-D-gamma-Glu-L-Lys-D-Ala-D-Ala) + di-trans,poly-cis-Undecaprenyl phosphate => MurAc(oyl-L-Ala-D-gamma-Glu-L-Lys-D-Ala-D-Ala)-diphospho-undecaprenol. UDPMurNAc(oyl-L-Ala-D-gamma-Glu-L-Lys-D-Ala-D-Ala) + di-trans,poly-cis-Undecaprenyl phosphate <=> UMP + MurAc(oyl-L-Ala-D-gamma-Glu-L-Lys-D-Ala-D-Ala)-diphospho-undecaprenol (R05629, EC 2.7.8.13). Catalysed by phospho-N-acetylmuramoyl-pentapeptide-transferase: mraY (D7316_00272).
- MurAc(oyl-L-Ala-D-gamma-Glu-L-Lys-D-Ala-D-Ala)-diphospho-undecaprenol => Undecaprenyl-diphospho-N-acetylmuramoyl-(N-acetylglucosamine)-L-alanyl-gamma-D-glutamyl-L-lysyl-D-alanyl-D-alanine. MurAc(oyl-L-Ala-D-gamma-Glu-L-Lys-D-Ala-D-Ala)-diphospho-undecaprenol + UDP-N-acetyl-alpha-D-glucosamine <=> Undecaprenyl-diphospho-N-acetylmuramoyl-(N-acetylglucosamine)-L-alanyl-gamma-D-glutamyl-L-lysyl-D-alanyl-D-alanine + UDP (R05662, EC 2.4.1.227). Catalysed by UDP-N-acetylglucosamine--N-acetylmuramyl-(pentapeptide) pyrophosphoryl-undecaprenol N-acetylglucosamine transferase: murG (D7316_00275).
- Undecaprenyl-diphospho-N-acetylmuramoyl-(N-acetylglucosamine)-L-alanyl-gamma-D-glutamyl-L-lysyl-D-alanyl-D-alanine => Undecaprenyl-diphospho-N-acetylmuramoyl-(N-acetylglucosamine)-L-alanyl-D-isoglutaminyl-L-lysyl-D-alanyl-D-alanine. ATP + Undecaprenyl-diphospho-N-acetylmuramoyl-(N-acetylglucosamine)-L-alanyl-gamma-D-glutamyl-L-lysyl-D-alanyl-D-alanine + Ammonia <=> ADP + Orthophosphate + Undecaprenyl-diphospho-N-acetylmuramoyl-(N-acetylglucosamine)-L-alanyl-D-isoglutaminyl-L-lysyl-D-alanyl-D-alanine (R05030, EC 6.3.5.13). Catalysed by lipid II isoglutaminyl synthase (glutamine-hydrolysing): cobQ_2 (D7316_03959); lipid II isoglutaminyl synthase (glutamine-hydrolysing): murD_2 (D7316_03960).
- UDP-N-acetylmuramoyl-L-alanyl-D-glutamate => UDP-N-acetylmuramoyl-L-alanyl-gamma-D-glutamyl-meso-2,6-diaminopimelate. ATP + UDP-N-acetylmuramoyl-L-alanyl-D-glutamate + meso-2,6-Diaminoheptanedioate <=> ADP + Orthophosphate + UDP-N-acetylmuramoyl-L-alanyl-gamma-D-glutamyl-meso-2,6-diaminopimelate (R02788, EC 6.3.2.13). Catalysed by UDP-N-acetylmuramoyl-L-alanyl-D-glutamate--2,6-diaminopimelate ligase: murE (D7316_00270).
- UDP-N-acetylmuramoyl-L-alanyl-gamma-D-glutamyl-meso-2,6-diaminopimelate + D-Alanyl-D-alanine => UDP-N-acetylmuramoyl-L-alanyl-D-glutamyl-6-carboxy-L-lysyl-D-alanyl-D-alanine. ATP + UDP-N-acetylmuramoyl-L-alanyl-gamma-D-glutamyl-meso-2,6-diaminopimelate + D-Alanyl-D-alanine <=> ADP + Orthophosphate + UDP-N-acetylmuramoyl-L-alanyl-D-glutamyl-6-carboxy-L-lysyl-D-alanyl-D-alanine (R04617, EC 6.3.2.10). Catalysed by UDP-N-acetylmuramoyl-tripeptide--D-alanyl-D-alanine ligase: murF_2.
- UDP-N-acetylmuramoyl-L-alanyl-D-glutamyl-6-carboxy-L-lysyl-D-alanyl-D-alanine + di-trans,poly-cis-Undecaprenyl phosphate => Undecaprenyl-diphospho-N-acetylmuramoyl-L-alanyl-D-glutamyl-meso-2,6-diaminopimeloyl-D-alanyl-D-alanine. UDP-N-acetylmuramoyl-L-alanyl-D-glutamyl-6-carboxy-L-lysyl-D-alanyl-D-alanine + di-trans,poly-cis-Undecaprenyl phosphate <=> UMP + Undecaprenyl-diphospho-N-acetylmuramoyl-L-alanyl-D-glutamyl-meso-2,6-diaminopimeloyl-D-alanyl-D-alanine (R05630, EC 2.7.8.13). Catalysed by phospho-N-acetylmuramoyl-pentapeptide-transferase: mraY.
- Undecaprenyl-diphospho-N-acetylmuramoyl-L-alanyl-D-glutamyl-meso-2,6-diaminopimeloyl-D-alanyl-D-alanine => Undecaprenyl-diphospho-N-acetylmuramoyl-(N-acetylglucosamine)-L-alanyl-D-glutamyl-meso-2,6-diaminopimeloyl-D-alanyl-D-alanine. Undecaprenyl-diphospho-N-acetylmuramoyl-L-alanyl-D-glutamyl-meso-2,6-diaminopimeloyl-D-alanyl-D-alanine + UDP-N-acetyl-alpha-D-glucosamine <=> Undecaprenyl-diphospho-N-acetylmuramoyl-(N-acetylglucosamine)-L-alanyl-D-glutamyl-meso-2,6-diaminopimeloyl-D-alanyl-D-alanine + UDP (R05032, EC 2.4.1.227). Catalysed by UDP-N-acetylglucosamine--N-acetylmuramyl-(pentapeptide) pyrophosphoryl-undecaprenol N-acetylglucosamine transferase: murG.
- UDP-N-acetyl-3-(1-carboxyvinyl)-D-glucosamine => UDP-N-acetylmuramate. UDP-N-acetylmuramate + NADP+ <=> UDP-N-acetyl-3-(1-carboxyvinyl)-D-glucosamine + NADPH + H+ (R03192, EC 1.3.1.98). Catalysed by UDP-N-acetylmuramate dehydrogenase: murB.
- D-Alanine <=> D-Alanyl-D-alanine. ATP + 2 D-Alanine <=> ADP + Orthophosphate + D-Alanyl-D-alanine (R01150, EC 6.3.2.4). Catalysed by D-alanine-D-alanine ligase: ddl (D7316_03322).
- trans,trans-Farnesyl diphosphate => di-trans,poly-cis-Undecaprenyl diphosphate. trans,trans-Farnesyl diphosphate + 8 Isopentenyl diphosphate <=> di-trans,poly-cis-Undecaprenyl diphosphate + 8 Diphosphate (R06447, EC 2.5.1.31). Catalysed by undecaprenyl diphosphate synthase: D7316_00120.
- di-trans,poly-cis-Undecaprenyl diphosphate => di-trans,poly-cis-Undecaprenyl phosphate. di-trans,poly-cis-Undecaprenyl diphosphate + H2O <=> di-trans,poly-cis-Undecaprenyl phosphate + Orthophosphate (R05627, EC 3.6.1.27). Catalysed by undecaprenyl-diphosphatase: uppP (D7316_00979).

Other genes on the map
- ftsW (D7316_00274): putative peptidoglycan glycosyltransferase FtsW [K03588; EC 2.4.99.28]
- rodA (D7316_03661): putative FtsW-like protein [K03588; EC 2.4.99.28]
- pbpB_1 (D7316_00269): Penicillin-binding protein PbpB [K03587; EC 3.4.16.4]
- pbpA (D7316_03660): Penicillin-binding protein A [K05364]
- dacB (D7316_01495): D-alanyl-D-alanine carboxypeptidase DacB [K07258; EC 3.4.16.4]
- dac (D7316_04464): D-alanyl-D-alanine carboxypeptidase [K07259; EC 3.4.16.4, 3.4.21.-]
- D7316_01095: hypothetical protein [K07260; EC 3.4.17.14]
